Organism: Sulfuricurvum kujiense DSM 16994. Proteins placed by automatic annotation (unreviewed entries).

Other members. Genes: lspA (Sulku_0106, E4TWU3)

Pathway: lipoprotein biosynthesis (signal peptide cleavage) (protein modification) in Sulfuricurvum kujiense DSM 16994.
